Glyoxylate and dicarboxylate metabolism - Stenotrophomonas geniculata
KEGG pathway sgen00630
Organism: Stenotrophomonas geniculata (Prokaryotes > Bacteria > other Gammaproteobacteria > Stenotrophomonas)
Genes are placed on KEGG's reference pathway by orthology. The organism may not use every step.
Class: Metabolism > Carbohydrate metabolism

[Glyoxylate cycle (module M00012, complete in this genome)]
1) Acetyl-CoA + Oxaloacetate <=> Citrate. Citrate + CoA <=> Acetyl-CoA + H2O + Oxaloacetate (R00351, EC 2.3.3.1, 2.3.3.5). Catalysed by citrate synthase: RKE57_16975; 2-methylcitrate synthase: prpC (RKE57_15750).
2) Citrate <=> cis-Aconitate. Citrate <=> cis-Aconitate + H2O (R01325, EC 4.2.1.3). Catalysed by aconitate hydratase: acnA (RKE57_09750); aconitate hydratase 2 / 2-methylisocitrate dehydratase: acnB (RKE57_09765).
3) cis-Aconitate <=> Isocitrate. Isocitrate <=> cis-Aconitate + H2O (R01900, EC 4.2.1.3). Catalysed by aconitate hydratase: acnA; aconitate hydratase 2 / 2-methylisocitrate dehydratase: acnB.
4) Isocitrate => Glyoxylate. Isocitrate <=> Succinate + Glyoxylate (R00479, EC 4.1.3.1). Catalysed by isocitrate/methylisocitrate lyase: aceA (RKE57_00745).
5) Acetyl-CoA + Glyoxylate <=> (S)-Malate. (S)-Malate + CoA <=> Acetyl-CoA + H2O + Glyoxylate (R00472, EC 2.3.3.9). Catalysed by malate synthase: aceB (RKE57_00740).
6) (S)-Malate <=> Oxaloacetate. (S)-Malate + NAD+ <=> Oxaloacetate + NADH + H+ (R00342, EC 1.1.1.37). Catalysed by malate dehydrogenase: RKE57_03820.

[Further reactions]
  Acetyl-CoA => Acetoacetyl-CoA. 2 Acetyl-CoA <=> CoA + Acetoacetyl-CoA (R00238, EC 2.3.1.9). Catalysed by acetyl-CoA C-acetyltransferase: RKE57_00435, RKE57_15395.
  Acetoacetyl-CoA => (R)-3-Hydroxybutanoyl-CoA. (R)-3-Hydroxybutanoyl-CoA + NADP+ <=> Acetoacetyl-CoA + NADPH + H+ (R01977, EC 1.1.1.36). Catalysed by acetoacetyl-CoA reductase: phbB (RKE57_14380), phbB (RKE57_17530).
  2-Phosphoglycolate => Glycolate. 2-Phosphoglycolate + H2O <=> Glycolate + Orthophosphate (R01334, EC 3.1.3.18). Catalysed by phosphoglycolate phosphatase: gph (RKE57_02175), RKE57_16785.
  Hydrogen peroxide => Oxygen. 2 Hydrogen peroxide <=> Oxygen + 2 H2O (R00009, EC 1.11.1.6). Catalysed by catalase: RKE57_01135, RKE57_05805, RKE57_15640.
  Glycine => L-Serine. 5,10-Methylenetetrahydrofolate + Glycine + H2O <=> Tetrahydrofolate + L-Serine (R00945, EC 2.1.2.1). Catalysed by glycine hydroxymethyltransferase: glyA (RKE57_02705).
  Hydroxypyruvate => D-Glycerate. D-Glycerate + NAD+ <=> Hydroxypyruvate + NADH + H+ (R01388, EC 1.1.1.81). Catalysed by glyoxylate/hydroxypyruvate/2-ketogluconate reductase: RKE57_14910.
  Hydroxypyruvate => D-Glycerate. D-Glycerate + NADP+ <=> Hydroxypyruvate + NADPH + H+ (R01392, EC 1.1.1.79, 1.1.1.81). Catalysed by glyoxylate/hydroxypyruvate/2-ketogluconate reductase: RKE57_14910.
  D-Glycerate => 3-Phospho-D-glycerate. ATP + D-Glycerate <=> ADP + 3-Phospho-D-glycerate (R01514, EC 2.7.1.31). Catalysed by D-glycerate 3-kinase: RKE57_15770.
  Glycine => Ammonia. Glycine + Tetrahydrofolate + NAD+ <=> 5,10-Methylenetetrahydrofolate + Ammonia + CO2 + NADH + H+ (R01221, EC 1.4.1.27). Catalysed by glycine cleavage system P protein (glycine dehydrogenase): gcvP (RKE57_15620); dihydrolipoyl dehydrogenase: RKE57_05905, lpdA (RKE57_13775), lpdA (RKE57_18340); glycine cleavage system T protein (aminomethyltransferase): gcvT (RKE57_15975); glycine cleavage system H protein: gcvH (RKE57_15970).
  Formate <=> CO2. Formate + NAD+ <=> H+ + CO2 + NADH (R00519, EC 1.17.1.9). Catalysed by formate dehydrogenase major subunit: fdnG (RKE57_17015); formate dehydrogenase iron-sulfur subunit: fdxH (RKE57_17020); formate dehydrogenase subunit gamma: RKE57_17025.
  Glycolate <=> Glyoxylate. Glycolate + NADP+ <=> Glyoxylate + NADPH + H+ (R00465, EC 1.1.1.79). Catalysed by glyoxylate/hydroxypyruvate/2-ketogluconate reductase: RKE57_14910.
  L-Glutamate => L-Glutamine. ATP + L-Glutamate + Ammonia <=> ADP + Orthophosphate + L-Glutamine (R00253, EC 6.3.1.2). Catalysed by glutamine synthetase: glnA (RKE57_00375), RKE57_07160.
  Hydroxypyruvate <=> 2-Hydroxy-3-oxopropanoate (R01394, EC 5.3.1.22). Catalysed by hydroxypyruvate isomerase: RKE57_05175.
  Acetate => Acetyl-CoA. ATP + Acetate + CoA <=> AMP + Diphosphate + Acetyl-CoA (R00235, EC 6.2.1.1). Catalysed by acetyl-CoA synthetase: acs (RKE57_20730).
  4-Hydroxy-2-oxoglutarate <=> Pyruvate + Glyoxylate (R00470, EC 4.1.3.42). Catalysed by 2-dehydro-3-deoxyphosphogluconate aldolase / (4S)-4-hydroxy-2-oxoglutarate aldolase: eda (RKE57_08200), eda (RKE57_21290).
  N-Formylderivatives => Formate. N-Formyl-L-glutamate + H2O <=> Formate + L-Glutamate (R00525, EC 3.5.1.68). Catalysed by N-formylglutamate deformylase: hutG (RKE57_13380).
  N-Formylderivatives => Formate. 10-Formyltetrahydrofolate + H2O <=> Formate + Tetrahydrofolate (R00944, EC 3.5.1.10). Catalysed by formyltetrahydrofolate deformylase: purU (RKE57_00860).

[Compounds on the reference map, across all species]
Oxygen; CO2; Ammonia; Pyruvate; Acetyl-CoA; L-Glutamate; 2-Oxoglutarate; Hydrogen peroxide; Acetate; Oxaloacetate; Glycine; Succinate; Glyoxylate; Formate; L-Glutamine; L-Serine; Succinyl-CoA; Propanoyl-CoA; Glycerone phosphate; Butanoyl-CoA; (S)-Malate; Citrate; Glycolate; Hydroxypyruvate; 3-Phospho-D-glycerate; Oxalate; D-Glycerate; Glycolaldehyde; Isocitrate; Oxalyl-CoA; Acetoacetyl-CoA; cis-Aconitate; meso-Tartaric acid; 2-Phospho-D-glycerate; (S)-Methylmalonyl-CoA; Formyl-CoA; Crotonoyl-CoA; Pentanoyl-CoA; (R,R)-Tartaric acid; Dihydroxyfumarate; 2-Phosphoglycolate; 4-Hydroxy-2-oxoglutarate; 2-Hydroxy-3-oxopropanoate; D-Ribulose 1,5-bisphosphate; (R)-Methylmalonyl-CoA; Ethylene glycol; Mesaconate; 3-Ethylmalate; 3-Oxalomalate; 3-Propylmalate; Formyl phosphate; 2-Hydroxy-3-oxoadipate; 2-Hydroxy-3-oxosuccinate; trans-2,3-Epoxysuccinate; (R)-3-Hydroxybutanoyl-CoA; L-threo-3-Methylaspartate; L-Malyl-CoA; L-erythro-3-Methylmalyl-CoA; 2-Methylfumaryl-CoA; N-Formylderivatives; (2S)-Ethylmalonyl-CoA; (2S)-Methylsuccinyl-CoA; (2R)-Ethylmalonyl-CoA; D-Ribulose 1-phosphate

[Modules complete in this genome]
  Glyoxylate cycle (M00012)
  Glycine cleavage system (M00621)

[Related pathways]
  Glycolysis / Gluconeogenesis; Citrate cycle (TCA cycle); Pentose phosphate pathway; Ascorbate and aldarate metabolism; Fatty acid degradation; Purine metabolism; Alanine, aspartate and glutamate metabolism; Glycine, serine and threonine metabolism; Pyruvate metabolism; Carbon fixation by Calvin cycle; Vitamin B6 metabolism; Nitrogen metabolism
